Pathway: Nucleotide excision repair - Candidatus Giovannonibacteria bacterium NC_groundwater_467_Ag_B-0.1um_47_26
KEGG pathway gbg03420
Organism: Candidatus Giovannonibacteria bacterium NC_groundwater_467_Ag_B-0.1um_47_26 (Prokaryotes > Bacteria > Bacteria incertae sedis > Bacteria candidate phyla)
Derived from the reference map by orthology, which does not show that the pathway is active here.
Only part of this genome's gene assignments is listed here.
Class: Genetic Information Processing > Replication and repair

[Genes]
  ligA (HYW15_01260): DNA ligase (NAD+) [K01972; EC 6.5.1.2]
  HYW15_00610: UvrD-helicase domain-containing protein [K03657; EC 5.6.2.4]
  uvrA (HYW15_03170): excinuclease ABC subunit A [K03701]
  uvrB (HYW15_00385): excinuclease ABC subunit B [K03702]
